Ubiquinone biosynthesis in Rickettsia australis str. Cutlack

Class: Cofactor biosynthesis. Proteins placed by automatic annotation (unreviewed entries).

Member: 4-hydroxybenzoate polyprenyltransferase (EC 2.5.1.39). Genes: ubiA (MC5_02555, H8K6I6)
  all-trans-octaprenyl diphosphate + 4-hydroxybenzoate = 4-hydroxy-3-(all-trans-octaprenyl)benzoate + diphosphate [RHEA:27782]
Member: 2-methoxy-6-polyprenyl-1,4-benzoquinol methylase (EC 2.1.1.201); demethylmenaquinone methyltransferase (EC 2.1.1.163). Genes: ubiE (MC5_02635, H8K6J8)
  a 2-methoxy-6-(all-trans-polyprenyl)benzene-1,4-diol + S-adenosyl-L-methionine = a 5-methoxy-2-methyl-3-(all-trans-polyprenyl)benzene-1,4-diol + S-adenosyl-L-homocysteine + H(+) [RHEA:28286]
  a 2-demethylmenaquinol + S-adenosyl-L-methionine = a menaquinol + S-adenosyl-L-homocysteine + H(+) [RHEA:42640]
Member: 3-demethylubiquinol 3-O-methyltransferase (EC 2.1.1.64); 2-polyprenyl-6-hydroxyphenol methylase (EC 2.1.1.222). Genes: ubiG (MC5_03065, H8K6S1)
  a 3-demethylubiquinol + S-adenosyl-L-methionine = a ubiquinol + S-adenosyl-L-homocysteine + H(+) [RHEA:44380]
  a 3-(all-trans-polyprenyl)benzene-1,2-diol + S-adenosyl-L-methionine = a 2-methoxy-6-(all-trans-polyprenyl)phenol + S-adenosyl-L-homocysteine + H(+) [RHEA:31411]
Other members. Genes: MC5_02640 (H8K6J9), MC5_03700 (H8K723)
